L-cysteine biosynthesis in Aspergillus homomorphus CBS 101889

Class: Amino-acid biosynthesis. Proteins placed by automatic annotation (unreviewed entries).

Sub-pathway: L-cysteine from L-homocysteine and L-serine
Step 1 of 2: cystathionine beta-synthase (EC 4.2.1.22). Genes: BO97DRAFT_363619 (A0A395IA59)
  L-homocysteine + L-serine = L,L-cystathionine + H2O [RHEA:10112]
